RNA processing > pre-RNA splicing > U2-type-intron-specific major spliceosome > U1 small nuclear ribonucleoprotein particle (snRNP) > protein factor (U1-70K)
Spirodela polyrhiza, MapMan bin assignment (MapMan store resource 545)

Identifier: 16.1.1.1.1
Parent bin: RNA processing > pre-RNA splicing > U2-type-intron-specific major spliceosome > U1 small nuclear ribonucleoprotein particle (snRNP)

Genes assigned to this bin (1):
- spipo3g0102400
